A KEGG organism pathway
Organism: Salinicoccus halodurans (Prokaryotes > Bacteria > Bacilli > Salinicoccus)
The steps and any description are KEGG's general ones. This genome's genes are matched to them by orthology.

[Reactions]
* 7-Methyl-3-oxo-6-octenoyl-CoA => 5-Methylhex-4-enoyl-CoA. 7-Methyl-3-oxo-6-octenoyl-CoA + CoA <=> 5-Methylhex-4-enoyl-CoA + Acetyl-CoA (R08091, EC 2.3.1.16). Catalysed by acetyl-CoA acyltransferase: AAT16_08930.
* 5-Methyl-3-oxo-4-hexenoyl-CoA => 3-Methylcrotonyl-CoA. 5-Methyl-3-oxo-4-hexenoyl-CoA + CoA <=> 3-Methylcrotonyl-CoA + Acetyl-CoA (R08095, EC 2.3.1.16). Catalysed by acetyl-CoA acyltransferase: AAT16_08930.

This pathway is Pinene, camphor and geraniol degradation - Salinicoccus halodurans.
KEGG pathway shv00907
Class: Metabolism > Metabolism of terpenoids and polyketides
